A KEGG organism pathway
Organism: Congregibacter brevis (Prokaryotes > Bacteria > other Gammaproteobacteria > Congregibacter)
Derived from the reference map by orthology, which does not show that the pathway is active here.
Only part of this genome's gene assignments is listed here.

Genes:
gspC (R0137_07515): general secretion pathway protein C [K02452]
gspD (R0137_07520): general secretion pathway protein D [K02453]
gspD (R0137_14915): general secretion pathway protein D [K02453]
R0137_07565: type II secretion system protein M [K02462]
secA (R0137_07370): preprotein translocase subunit SecA [K03070; EC 7.4.2.8]
secB (R0137_01780): preprotein translocase subunit SecB [K03071]
secE (R0137_16050): preprotein translocase subunit SecE [K03073]
secF (R0137_13340): preprotein translocase subunit SecF [K03074]
secG (R0137_05575): preprotein translocase subunit SecG [K03075]
secY (R0137_15870): preprotein translocase subunit SecY [K03076]
ffh (R0137_13560): signal recognition particle subunit SRP54 [K03106; EC 3.6.5.4]
ftsY (R0137_02785): fused signal recognition particle receptor [K03110]
tatA (R0137_01600): sec-independent protein translocase protein TatA [K03116]
tatB (R0137_01605): sec-independent protein translocase protein TatB [K03117]
tatC (R0137_01610): sec-independent protein translocase protein TatC [K03118]
yajC (R0137_11930): preprotein translocase subunit YajC [K03210]
yidC (R0137_02470): YidC/Oxa1 family membrane protein insertase [K03217]

Name of this pathway: Bacterial secretion system - Congregibacter brevis
KEGG pathway cbrv03070
Class: Environmental Information Processing > Membrane transport

Gram-negative bacteria secrete a wide range of proteins whose functions include biogenesis of organelles, such as pilli and flagella, nutrient acquisition, virulence, and efflux of drugs and other toxins. Six distinct secretion systems have been shown to mediate protein export through the inner and outer membranes of Gram-negative bacteria. These pathways are highly conserved throughout the Gram-negative bacterial species. In Gram-positive bacteria, secreted proteins are commonly translocated across the single membrane by the Sec pathway or the two-arginine (Tat) pathway.
